Lipid IV(A) biosynthesis in Marinobacterium lacunae

Class: Glycolipid biosynthesis. Proteins placed by automatic annotation (unreviewed entries).

Sub-pathway: lipid IV(A) from (3R)-3-hydroxytetradecanoyl-[acyl-carrier-protein] and UDP-N-acetyl-alpha-D-glucosamine
Step 1 of 6: acyl-[acyl-carrier-protein]--UDP-N-acetylglucosamine O-acyltransferase (EC 2.3.1.129). Genes: lpxA (ADIMK_1612, A0A081G0R1)
  a (3R)-hydroxyacyl-[ACP] + UDP-N-acetyl-alpha-D-glucosamine = a UDP-3-O-[(3R)-3-hydroxyacyl]-N-acetyl-alpha-D-glucosamine + holo-[ACP] [RHEA:67812]
Step 2 of 6: UDP-3-O-acyl-N-acetylglucosamine deacetylase (EC 3.5.1.108). Genes: lpxC (ADIMK_0335, A0A081G3M3)
  a UDP-3-O-[(3R)-3-hydroxyacyl]-N-acetyl-alpha-D-glucosamine + H2O = a UDP-3-O-[(3R)-3-hydroxyacyl]-alpha-D-glucosamine + acetate [RHEA:67816]
Step 4 of 6: UDP-2,3-diacylglucosamine diphosphatase (EC 3.6.1.54). Genes: lpxH (ADIMK_1980, A0A081FZ98)
  UDP-2-N,3-O-bis[(3R)-3-hydroxytetradecanoyl]-alpha-D-glucosamine + H2O = 2-N,3-O-bis[(3R)-3-hydroxytetradecanoyl]-alpha-D-glucosaminyl 1-phosphate + UMP + 2 H(+) [RHEA:25213]
Step 6 of 6: tetraacyldisaccharide 4'-kinase (EC 2.7.1.130). Genes: lpxK (ADIMK_3655, A0A081FTY9)
  a lipid A disaccharide + ATP = a lipid IVA + ADP + H(+) [RHEA:67840]
